Pathway: Histidine metabolism - Staphylococcus schweitzeri
KEGG pathway ssh00340
Organism: Staphylococcus schweitzeri (Prokaryotes > Bacteria > Bacilli > Staphylococcus)
Genes are placed on KEGG's reference pathway by orthology. The organism may not use every step.
Class: Metabolism > Amino acid metabolism

## Histidine degradation, histidine => N-formiminoglutamate => glutamate (module M00045, complete in this genome)
(1) L-Histidine => Urocanate. L-Histidine <=> Urocanate + Ammonia (R01168, EC 4.3.1.3). Catalysed by histidine ammonia-lyase: hutH (NCTC13712_00008).
(2) Urocanate => 4-Imidazolone-5-propanoate. 4-Imidazolone-5-propanoate <=> Urocanate + H2O (R02914, EC 4.2.1.49). Catalysed by urocanate hydratase: hutU (NCTC13712_02280).
(3) 4-Imidazolone-5-propanoate => N-Formimino-L-glutamate. 4-Imidazolone-5-propanoate + H2O <=> N-Formimino-L-glutamate (R02288, EC 3.5.2.7). Catalysed by imidazolonepropionase: hutI (NCTC13712_02279).
(4) N-Formimino-L-glutamate => N-Formyl-L-glutamate. Reaction R02286. No gene is listed for this step.
(5) N-Formyl-L-glutamate => L-Glutamate. Reaction R00525. No gene is listed for this step.
  Alternative to steps 4-5: N-Formimino-L-glutamate => L-Glutamate. N-Formimino-L-glutamate + H2O <=> L-Glutamate + Formamide (R02285, EC 3.5.3.8). Catalysed by formiminoglutamase: hutG (NCTC13712_02283).

## Histidine biosynthesis, PRPP => histidine (module M00026, partly present)
(1) 5-Phospho-alpha-D-ribose 1-diphosphate <=> 1-(5-Phospho-D-ribosyl)-ATP. 1-(5-Phospho-D-ribosyl)-ATP + Diphosphate <=> ATP + 5-Phospho-alpha-D-ribose 1-diphosphate (R01071, EC 2.4.2.17). Catalysed by ATP phosphoribosyltransferase: hisG (NCTC13712_02635).
(2) 1-(5-Phospho-D-ribosyl)-ATP => Phosphoribosyl-AMP. 1-(5-Phospho-D-ribosyl)-ATP + H2O <=> Phosphoribosyl-AMP + Diphosphate (R04035, EC 3.6.1.31). Catalysed by phosphoribosyl-AMP cyclohydrolase / phosphoribosyl-ATP pyrophosphohydrolase: hisE (NCTC13712_02628).
(3) Phosphoribosyl-AMP => 5-(5-Phospho-D-ribosylaminoformimino)-1-(5-phosphoribosyl)-imidazole-4-carboxamide. Phosphoribosyl-AMP + H2O <=> 5-(5-Phospho-D-ribosylaminoformimino)-1-(5-phosphoribosyl)-imidazole-4-carboxamide (R04037, EC 3.5.4.19). Catalysed by phosphoribosyl-AMP cyclohydrolase / phosphoribosyl-ATP pyrophosphohydrolase: hisE.
(4) 5-(5-Phospho-D-ribosylaminoformimino)-1-(5-phosphoribosyl)-imidazole-4-carboxamide <=> N-(5'-Phospho-D-1'-ribulosylformimino)-5-amino-1-(5''-phospho-D-ribosyl)-4-imidazolecarboxamide (R04640, EC 5.3.1.16). Catalysed by phosphoribosylformimino-5-aminoimidazole carboxamide ribotide isomerase: hisA (NCTC13712_02630).
(5) N-(5'-Phospho-D-1'-ribulosylformimino)-5-amino-1-(5''-phospho-D-ribosyl)-4-imidazolecarboxamide => D-erythro-1-(Imidazol-4-yl)glycerol 3-phosphate. N-(5'-Phospho-D-1'-ribulosylformimino)-5-amino-1-(5''-phospho-D-ribosyl)-4-imidazolecarboxamide + L-Glutamine <=> D-erythro-1-(Imidazol-4-yl)glycerol 3-phosphate + 1-(5'-Phosphoribosyl)-5-amino-4-imidazolecarboxamide + L-Glutamate (R04558, EC 4.3.2.10). Catalysed by imidazole glycerol-phosphate synthase subunit HisF: hisF (NCTC13712_02629); imidazole glycerol-phosphate synthase subunit HisH: hisH1 (NCTC13712_02631).
(6) D-erythro-1-(Imidazol-4-yl)glycerol 3-phosphate => 3-(Imidazol-4-yl)-2-oxopropyl phosphate. D-erythro-1-(Imidazol-4-yl)glycerol 3-phosphate <=> 3-(Imidazol-4-yl)-2-oxopropyl phosphate + H2O (R03457, EC 4.2.1.19). Catalysed by imidazoleglycerol-phosphate dehydratase: hisB (NCTC13712_02632).
(7) 3-(Imidazol-4-yl)-2-oxopropyl phosphate <=> L-Histidinol phosphate. L-Histidinol phosphate + 2-Oxoglutarate <=> 3-(Imidazol-4-yl)-2-oxopropyl phosphate + L-Glutamate (R03243, EC 2.6.1.9). Catalysed by histidinol-phosphate aminotransferase: hisC_1 (NCTC13712_00689), hisC_2 (NCTC13712_02633).
(8) L-Histidinol phosphate => L-Histidinol. Reaction R03013. No gene is listed for this step.
(9) L-Histidinol => L-Histidinal. L-Histidinol + NAD+ <=> L-Histidinal + NADH + H+ (R03012, EC 1.1.1.23). Catalysed by histidinol dehydrogenase: hisD (NCTC13712_02634).
(10) L-Histidinal => L-Histidine. L-Histidinal + H2O + NAD+ <=> L-Histidine + NADH + H+ (R01163, EC 1.1.1.23). Catalysed by histidinol dehydrogenase: hisD.

## Further reactions
  Imidazole-4-acetaldehyde => Imidazole-4-acetate. Imidazole-4-acetaldehyde + NAD+ + H2O <=> Imidazole-4-acetate + NADH + H+ (R04065, EC 1.2.1.3). Catalysed by aldehyde dehydrogenase (NAD+): aldA (NCTC13712_00122), NCTC13712_02063.

## Compounds on the reference map, across all species
L-Glutamate; 2-Oxoglutarate; L-Aspartate; 5-Phospho-alpha-D-ribose 1-diphosphate; L-Histidine; Carnosine; Histamine; N-Formimino-L-glutamate; Urocanate; L-Histidinol; N-Formyl-L-aspartate; N-Formyl-L-glutamate; L-Histidinol phosphate; N(pi)-Methyl-L-histidine; beta-Alanyl-N(pi)-methyl-L-histidine; 3-(Imidazol-4-yl)-2-oxopropyl phosphate; L-Histidinal; 1-(5-Phospho-D-ribosyl)-ATP; Phosphoribosyl-AMP; Imidazole-4-acetate; Imidazol-5-yl-pyruvate; N-Formimino-L-aspartate; 4-Imidazolone-5-propanoate; 1-(5-Phosphoribosyl)imidazole-4-acetate; D-erythro-1-(Imidazol-4-yl)glycerol 3-phosphate; 1-(5'-Phosphoribosyl)-5-amino-4-imidazolecarboxamide; 5-(5-Phospho-D-ribosylaminoformimino)-1-(5-phosphoribosyl)-imidazole-4-carboxamide; N-(5'-Phospho-D-1'-ribulosylformimino)-5-amino-1-(5''-phospho-D-ribosyl)-4-imidazolecarboxamide; N-Methylhistamine; Imidazole-4-acetaldehyde; (1-Ribosylimidazole)-4-acetate; 4-Imidazolone-5-acetate; 4-(beta-Acetylaminoethyl)imidazole; Hydantoin-5-propionate; Imidazole lactate; Ergothioneine; Thiourocanic acid; 4-Oxoglutaramate; Hercynine; Methylimidazole acetaldehyde; Methylimidazoleacetic acid; N-Carbamyl-L-glutamate; Isoglutamine; Formylisoglutamine; Dihydrourocanate; S-(Hercyn-2-yl)-L-cysteine S-oxide; gamma-L-Glutamyl-S-(hercyn-2-yl)-L-cysteine S-oxide

## Modules complete in this genome
  Histidine degradation, histidine => N-formiminoglutamate => glutamate (M00045)

## Related pathways
  Pentose phosphate pathway; Purine metabolism; Alanine, aspartate and glutamate metabolism
